Organism: Flavobacterium salmonis. Proteins placed by automatic annotation (unreviewed entries).

Sub-pathway: D-alanine from L-alanine
Step 1 of 1: alanine racemase (EC 5.1.1.1). Genes: FLAT13_00718 (A0A6V6YQA5)
  L-alanine = D-alanine [RHEA:20249]

Pathway: D-alanine biosynthesis (amino-acid biosynthesis) in Flavobacterium salmonis.
